Lipopolysaccharide biosynthesis - Anaerosinus gibii
KEGG pathway sgbi00540
Organism: Anaerosinus gibii (Prokaryotes > Bacteria > other Bacillota > Anaerosinus)
Genes are placed on KEGG's reference pathway by orthology. The organism may not use every step.
Only part of this genome's gene assignments is listed here.
Class: Metabolism > Glycan biosynthesis and metabolism

KDO2-lipid A biosynthesis, Raetz pathway, LpxL-LpxM type (module M00060, partly present):
1. UDP-N-acetyl-alpha-D-glucosamine => UDP-3-O-(3-hydroxytetradecanoyl)-N-acetylglucosamine. (3R)-3-Hydroxytetradecanoyl-[acyl-carrier protein] + UDP-N-acetyl-alpha-D-glucosamine <=> Acyl-carrier protein + UDP-3-O-(3-hydroxytetradecanoyl)-N-acetylglucosamine (R04567, EC 2.3.1.129). Catalysed by UDP-N-acetylglucosamine acyltransferase: lpxA (P3F81_01560).
2. UDP-3-O-(3-hydroxytetradecanoyl)-N-acetylglucosamine => UDP-3-O-(3-hydroxytetradecanoyl)-D-glucosamine. UDP-3-O-(3-hydroxytetradecanoyl)-N-acetylglucosamine + H2O <=> UDP-3-O-(3-hydroxytetradecanoyl)-D-glucosamine + Acetate (R04587, EC 3.5.1.108). Catalysed by UDP-3-O-[3-hydroxymyristoyl] N-acetylglucosamine deacetylase: lpxC (P3F81_01550).
3. UDP-3-O-(3-hydroxytetradecanoyl)-D-glucosamine => UDP-2,3-bis(3-hydroxytetradecanoyl)glucosamine. UDP-3-O-(3-hydroxytetradecanoyl)-D-glucosamine + (3R)-3-Hydroxytetradecanoyl-[acyl-carrier protein] <=> UDP-2,3-bis(3-hydroxytetradecanoyl)glucosamine + Acyl-carrier protein (R04550, EC 2.3.1.191). Catalysed by UDP-3-O-[3-hydroxymyristoyl] glucosamine N-acyltransferase: lpxD (P3F81_01530).
4. UDP-2,3-bis(3-hydroxytetradecanoyl)glucosamine => Lipid X. UDP-2,3-bis(3-hydroxytetradecanoyl)glucosamine + H2O <=> UMP + Lipid X (R04549, EC 3.6.1.54). Catalysed by UDP-2,3-diacylglucosamine hydrolase: lpxI (P3F81_01565).
5. UDP-2,3-bis(3-hydroxytetradecanoyl)glucosamine + Lipid X => Lipid A disaccharide. UDP-2,3-bis(3-hydroxytetradecanoyl)glucosamine + Lipid X <=> UDP + Lipid A disaccharide (R04606, EC 2.4.1.182). Catalysed by lipid-A-disaccharide synthase: lpxB (P3F81_01570).
6. Lipid A disaccharide => 2,3,2'3'-Tetrakis(3-hydroxytetradecanoyl)-D-glucosaminyl-1,6-beta-D-glucosamine 1,4'-bisphosphate. Reaction R04657.
7. 2,3,2'3'-Tetrakis(3-hydroxytetradecanoyl)-D-glucosaminyl-1,6-beta-D-glucosamine 1,4'-bisphosphate => 3-Deoxy-D-manno-octulosonyl-lipid IV(A). 2,3,2'3'-Tetrakis(3-hydroxytetradecanoyl)-D-glucosaminyl-1,6-beta-D-glucosamine 1,4'-bisphosphate + CMP-3-deoxy-D-manno-octulosonate <=> 3-Deoxy-D-manno-octulosonyl-lipid IV(A) + CMP (R04658, EC 2.4.99.12). Catalysed by 3-deoxy-D-manno-octulosonic-acid transferase: lpxK (P3F81_01580).
8. 3-Deoxy-D-manno-octulosonyl-lipid IV(A) => KDO2-lipid IVA. 3-Deoxy-D-manno-octulosonyl-lipid IV(A) + CMP-3-deoxy-D-manno-octulosonate <=> KDO2-lipid IVA + CMP (R05074, EC 2.4.99.13). Catalysed by 3-deoxy-D-manno-octulosonic-acid transferase: lpxK.
9. KDO2-lipid IVA => Lauroyl-KDO2-lipid IV(A). Dodecanoyl-[acyl-carrier protein] + KDO2-lipid IVA <=> Lauroyl-KDO2-lipid IV(A) + Acyl-carrier protein (R05146, EC 2.3.1.241). Catalysed by Kdo2-lipid IVA lauroyltransferase/acyltransferase: P3F81_01535.
10. Lauroyl-KDO2-lipid IV(A) => KDO2-lipid A. Reaction R05075.

Further reactions:
  Octadecanoyl-[acyl-carrier protein] + H. pylori KDO2-lipid IVA <=> Stearoyl-KDO2-lipid IVA + Acyl-carrier protein (R12193, EC 2.3.1.-). Catalysed by Kdo2-lipid IVA lauroyltransferase/acyltransferase: P3F81_01535.
  3-Deoxy-D-manno-octulosonyl-lipid IV(A) + CMP-3-deoxy-D-manno-octulosonate <=> Di[3-deoxy-D-manno-octulosonyl]-lipid IV(A) + CMP (R06285, EC 2.4.99.13). Catalysed by 3-deoxy-D-manno-octulosonic-acid transferase: lpxK.

Other genes on the map:
  P3F81_01675: glycosyltransferase family 9 protein [K02841; EC 2.4.99.23]
